Amino sugar and nucleotide sugar metabolism in Sus scrofa
Subsystem of 9823 (GEMsforTrophicLevels), a genome-scale metabolic model of Sus scrofa. It holds 37 reactions and 29 genes.

- 2 chitin-component + H2O → chitobiose in the extracellular. HMR_3986, encoded by CHIT1 or CHIA. PMID 17267599.
- chitobiose + H2O → 2 N-acetylglucosamine in the lysosome. HMR_3988 (EC 3.2.1.52), encoded by HEXA or HEXB or HEXD. PMID 10481922, 2423070, 6219664, 758959.
- H+ + UDP-glucuronate → CO2 + UDP-xylose in the endoplasmic reticulum. UDP-D-Glucuronate Carboxy-Lyase (UDP-D-Xylose-Forming) (EC 4.1.1.35), encoded by UXS1. PMID 11877387.
- ATP + glucosamine → ADP + glucosamine-6-phosphate + H+ in the cytosol. HMR_4494 (EC 2.7.1.1), encoded by HK2 or HKDC1 or HK1 or HK3 or ENSSSCG00000016751. PMID 16906315, 7061426, 7150652, 8717435.
- glucosamine-6-phosphate + H2O → fructose-6-phosphate + H+ + NH3 in the cytosol. HMR_4299 (EC 3.5.99.6), encoded by GNPDA2 or GNPDA1. PMID 10481053, 12965206, 14484386, 7577655.
- fructose-6-phosphate + glutamine → glucosamine-6-phosphate + glutamate in the cytosol. HMR_4300 (EC 2.6.1.16), encoded by GFPT1 or GFPT2. PMID 10806197, 1247594.
- acetyl-CoA + glucosamine-6-phosphate → CoA + H+ + N-acetylglucosamine-6-phosphate in the cytosol. HMR_4628 (EC 2.3.1.4), encoded by GNPNAT1. PMID 10777580, 13428743, 2390284.
- H2O + N-acetylglucosamine-6-phosphate → acetate + glucosamine-6-phosphate in the cytosol. HMR_4629 (EC 3.5.1.25), encoded by AMDHD2.
- N-acetylglucosamine-6-phosphate → N-acetylglucosamine-1-phosphate in the cytosol. HMR_4631 (EC 5.4.2.3), encoded by PGM3. PMID 11004509, 1149741.
- H+ + N-acetylglucosamine-1-phosphate + UTP → PPi + UDP-N-acetylglucosamine in the cytosol. HMR_4158 (EC 2.7.7.23), encoded by UAP1 or UAP1L1. PMID 6303311.
- UDP-N-acetyl-D-galactosamine ⇌ UDP-N-acetylglucosamine in the cytosol. HMR_4159 (EC 5.1.3.7), encoded by GALE. PMID 11841944, 2820646, 656081.
- H2O + UDP-N-acetylglucosamine → H+ + N-acetyl-D-mannosamine + UDP in the cytosol. HMR_4526 (EC 5.1.3.14), encoded by GNE. PMID 10431835, 15748884, 3740419, 4337336, 5063602, 5417402, 9305887, 9305888.
- N-acetyl-D-mannosamine ⇌ N-acetylglucosamine in the cytosol. HMR_4527 (EC 5.1.3.8), encoded by RENBP. PMID 10502668, 11098137, 3977862, 3995085, 6303311, 9990133.
- ATP + N-acetylglucosamine → ADP + H+ + N-acetylglucosamine-6-phosphate in the cytosol. HMR_4524 (EC 2.7.1.59), encoded by NAGK. PMID 10824116, 9523722.
- ATP + N-acetyl-D-mannosamine → ADP + H+ + N-acetylmannosamine-6-phosphate in the cytosol. HMR_4528 (EC 2.7.1.60), encoded by GNE. PMID 10431835, 6303311.
- H2O + N-acetylmannosamine-6-phosphate + PEP → N-acetylneuraminate-9-phosphate + Pi in the cytosol. HMR_4529 (EC 2.5.1.56, 2.5.1.57), encoded by NANS. PMID 10749855, 11886839, 3977862, 6093772.
- N-acetyl-D-mannosamine + pyruvate ⇌ N-acetylneuraminate in the cytosol. HMR_8373, encoded by NPL.
- H+ + N-acetylneuraminate + NADH + O2 → H2O + NAD+ + neungc in the cytosol. HMR_4531 (EC 1.14.18.2), no gene assigned. PMID 11522391, 12192086.
- CMP-neuNGc + PPi ⇌ CTP + neungc in the cytosol. HMR_4532 (EC 2.7.7.43), encoded by CMAS. PMID 1577759, 422125, 4288894, 4803836, 9689047.
- CTP + N-acetylneuraminate → CMP-N-acetylneuraminate + PPi in the cytosol. HMR_8377 (EC 2.7.7.43), encoded by CMAS.
- H2O + UDP-N-acetylglucosamine → H+ + N-acetyl-D-mannosamine + UDP in the endoplasmic reticulum. HMR_4525 (EC 5.1.3.14), encoded by GNE. PMID 10431835, 15748884, 3740419, 4337336, 5063602, 5417402, 9305887, 9305888.
- CMP-neuNGc + H2O + NAD+ → CMP-N-acetylneuraminate + H+ + NADH + O2 in the cytosol. HMR_4533 (EC 1.14.18.2), no gene assigned. PMID 11211935, 2249689, 8112313.
- CMP-neuNGc + H2O + NADP+ → CMP-N-acetylneuraminate + H+ + NADPH + O2 in the cytosol. HMR_4534 (EC 1.14.18.2), no gene assigned. PMID 10052592, 1964451, 2249689.
- CMP-N-acetylneuraminate + PPi ⇌ CTP + N-acetylneuraminate in the nucleus. HMR_4536 (EC 2.7.7.43), encoded by CMAS. PMID 6084482, 9689047.
- dTTP + glucose-1-phosphate + H+ → dTDP-glucose + PPi in the cytosol. HMR_7696, no gene assigned.
- dTDP-glucose → 4,6-dideoxy-4-oxo-dTDP-D-glucose + H2O in the cytosol. HMR_7697 (EC 4.2.1.46), encoded by TGDS.
- 4,6-dideoxy-4-oxo-dTDP-D-glucose → dTDP-4-dehydro-6-deoxy-L-mannose in the cytosol. HMR_8674, no gene assigned.
- dTDP-4-dehydro-6-deoxy-L-mannose + H+ + NADPH → dTDP-6-deoxy-L-mannose + NADP+ in the cytosol. HMR_8675, no gene assigned.
- dTDP-galactose ⇌ dTDP-glucose in the cytosol. HMR_7698 (EC 5.1.3.2), encoded by GALE.
- ATP + N-acetylgalactosamine → ADP + H+ + N-acetylgalactosamine-1-phosphate in the cytosol. HMR_8366, no gene assigned.
- H+ + N-acetylgalactosamine-1-phosphate + UTP → PPi + UDP-N-acetyl-D-galactosamine in the cytosol. HMR_8368, no gene assigned.
- ITP + N-acetylgalactosamine → H+ + IDP + N-acetylgalactosamine-1-phosphate in the cytosol. HMR_8367, no gene assigned.
- H2O + mannose-6-phosphate + PEP → 3-deoxy-D-glycero-D-galacto-2-nonulosonic acid-9-phosphate + Pi in the cytosol. HMR_8371, encoded by NANS.
- 3-deoxy-D-glycero-D-galacto-2-nonulosonic acid-9-phosphate + H2O → 3-deoxy-D-glycero-D-galacto-2-nonulosonic acid + Pi in the cytosol. HMR_8372, no gene assigned.
- chitin-component + H2O → N-acetylglucosamine in the cytosol. HMR_8375 (EC 3.2.1.14), encoded by CHI3L1 or CHIT1 or CHIA.
- chitin-component + H2O → N-acetylglucosamine in the extracellular. HMR_8376 (EC 3.2.1.14), encoded by CHIA.
- H+ + UDP-glucuronate → CO2 + UDP-xylose in the Golgi apparatus. HMR_8672 (EC 4.1.1.35), encoded by UXS1.

Genes: CHIT1, CHIA, HEXA, HEXB, HEXD, UXS1, UAP1, UAP1L1, GALE, GNPDA2, GNPDA1, GFPT1, GFPT2, HK2, HKDC1, HK1, HK3, ENSSSCG00000016751, NAGK, GNE, RENBP, NANS, CMAS, GNPNAT1, AMDHD2, PGM3, TGDS, NPL, CHI3L1